A KEGG organism pathway
Organism: Methanochimaera problematica (Prokaryotes > Archaea > Methanobacteriota > Methanochimaera)
Projected from a reference pathway through KEGG orthologs, so not all of it need apply to this organism.
Only part of this genome's gene assignments is listed here.

[Genes]
- F1737_02825: ATP-dependent DNA helicase [K10844; EC 5.6.2.3]

This pathway is Basal transcription factors - Methanochimaera problematica.
KEGG pathway mefw03022
Class: Genetic Information Processing > Transcription
